MapMan bin: Protein biosynthesis > organelle machinery > mitochondrial ribosome > large ribosomal subunit proteome > component mtRPL13
Species: Triticum turgidum
Database: MapMan bin assignment (PLAZA 5.0)
Identifier: 17.7.1.1.12
Parent bin: Protein biosynthesis > organelle machinery > mitochondrial ribosome > large ribosomal subunit proteome

Genes assigned to this bin (2):
- TRITD6Av1G220080
- TRITD6Bv1G220590
